Organism: Microstroma glucosiphilum. Proteins placed by automatic annotation (unreviewed entries).

Sub-pathway: L-histidine from 5-phospho-alpha-D-ribose 1-diphosphate
Step 1 of 9: ATP phosphoribosyltransferase (EC 2.4.2.17). Genes: BCV69DRAFT_283928 (A0A316U9Y8)
  1-(5-phospho-beta-D-ribosyl)-ATP + diphosphate = 5-phospho-alpha-D-ribose 1-diphosphate + ATP [RHEA:18473]
Step 3 of 9: phosphoribosyl-AMP cyclohydrolase (EC 3.5.4.19); phosphoribosyl-ATP diphosphatase (EC 3.6.1.31); histidinol dehydrogenase (EC 1.1.1.23). Genes: BCV69DRAFT_281448 (A0A316UC65)
  1-(5-phospho-beta-D-ribosyl)-5'-AMP + H2O = 1-(5-phospho-beta-D-ribosyl)-5-[(5-phospho-beta-D-ribosylamino)methylideneamino]imidazole-4-carboxamide [RHEA:20049]
  1-(5-phospho-beta-D-ribosyl)-ATP + H2O = 1-(5-phospho-beta-D-ribosyl)-5'-AMP + diphosphate + H(+) [RHEA:22828]
  L-histidinol + 2 NAD(+) + H2O = L-histidine + 2 NADH + 3 H(+) [RHEA:20641]
Step 4 of 9: 1-(5-phosphoribosyl)-5-[(5-phosphoribosylamino)methylideneamino]imidazole-4-carboxamide isomerase (EC 5.3.1.16). Genes: BCV69DRAFT_279978 (A0A316UFI4)
  1-(5-phospho-beta-D-ribosyl)-5-[(5-phospho-beta-D-ribosylamino)methylideneamino]imidazole-4-carboxamide = 5-[(5-phospho-1-deoxy-D-ribulos-1-ylimino)methylamino]-1-(5-phospho-beta-D-ribosyl)imidazole-4-carboxamide [RHEA:15469]
Step 5 of 9: imidazole glycerol-phosphate synthase (EC 4.3.2.10); glutaminase (EC 3.5.1.2). Genes: BCV69DRAFT_246441 (A0A316UAG6)
  5-[(5-phospho-1-deoxy-D-ribulos-1-ylimino)methylamino]-1-(5-phospho-beta-D-ribosyl)imidazole-4-carboxamide + L-glutamine = D-erythro-1-(imidazol-4-yl)glycerol 3-phosphate + 5-amino-1-(5-phospho-beta-D-ribosyl)imidazole-4-carboxamide + L-glutamate + H(+) [RHEA:24793]
  L-glutamine + H2O = L-glutamate + NH4(+) [RHEA:15889]
Step 6 of 9: imidazoleglycerol-phosphate dehydratase (EC 4.2.1.19). Genes: BCV69DRAFT_289941 (A0A316UDV1)
  D-erythro-1-(imidazol-4-yl)glycerol 3-phosphate = 3-(imidazol-4-yl)-2-oxopropyl phosphate + H2O [RHEA:11040]
Step 8 of 9: histidinol-phosphatase (EC 3.1.3.15). Genes: BCV69DRAFT_41072 (A0A316U2J8)
  L-histidinol phosphate + H2O = L-histidinol + phosphate [RHEA:14465]
Step 9 of 9: histidinol dehydrogenase (EC 1.1.1.23). Genes: BCV69DRAFT_312190 (A0A316U6U3)
  L-histidinol + 2 NAD(+) + H2O = L-histidine + 2 NADH + 3 H(+) [RHEA:20641]

Pathway: L-histidine biosynthesis (amino-acid biosynthesis) in Microstroma glucosiphilum.
